AMP biosynthesis via salvage pathway in Moritella yayanosii

Class: Purine metabolism. Proteins placed by automatic annotation (unreviewed entries).

Sub-pathway: AMP from ADP
Step 1 of 1: adenylate kinase (EC 2.7.4.3). Genes: adk (MORIYA_0292, A0A330LIS4)
  AMP + ATP = 2 ADP [RHEA:12973]

Sub-pathway: AMP from adenine
Step 1 of 1: adenine phosphoribosyltransferase (EC 2.4.2.7). Genes: apt (MORIYA_1459, A0A330LLH7)
  AMP + diphosphate = 5-phospho-alpha-D-ribose 1-diphosphate + adenine [RHEA:16609]
